# Polyamine metabolism > spermidine/spermine > synthesis

Organism: Arabidopsis thaliana
Source: MapMan bin assignment (Mercator4 X4, Ensembl Plants 39)

Polyamine metabolism > spermidine/spermine > synthesis > S-adenosyl methionine decarboxylase (5):
SAMDC, AT3G17717, AT5G15950, AT3G25570, BUD2

Polyamine metabolism > spermidine/spermine > synthesis > spermidine synthase (1):
- SPDS2 (spermidine synthase 2)

Polyamine metabolism > spermidine/spermine > synthesis > spermine synthase (1):
SPDS3

Polyamine metabolism > spermidine/spermine > synthesis > thermospermine synthase (1):
- ACL5 (S-adenosyl-L-methionine-dependent methyltransferases superfamily protein)

Identifier: 8.2.1
Parent bin: Polyamine metabolism > spermidine/spermine
Child terms with annotated genes: Polyamine metabolism > spermidine/spermine > synthesis > S-adenosyl methionine decarboxylase (5); Polyamine metabolism > spermidine/spermine > synthesis > spermidine synthase (1); Polyamine metabolism > spermidine/spermine > synthesis > spermine synthase (1); Polyamine metabolism > spermidine/spermine > synthesis > thermospermine synthase (1)
